Glycolysis in Halomonas ventosae

Class: Carbohydrate degradation. Proteins placed by automatic annotation (unreviewed entries).

Sub-pathway: D-glyceraldehyde 3-phosphate and glycerone phosphate from D-glucose
Step 2 of 4: glucose-6-phosphate isomerase (EC 5.3.1.9). Genes: pgi (BCL64_10324, A0A2T0VQ87), pgi (BCL64_103234, A0A2T0VQK0), pgi (DFO68_13412, A0A4R6GN38), pgi (DFO68_10753, A0A4R6HKG1)
  alpha-D-glucose 6-phosphate = beta-D-fructose 6-phosphate [RHEA:11816]
Step 3 of 4: diphosphate--fructose-6-phosphate 1-phosphotransferase (EC 2.7.1.90). Genes: pfp (BCL64_10581, A0A2T0VNK8), pfp (DFO68_101110, A0A4R6I4K2)
  beta-D-fructose 6-phosphate + diphosphate = beta-D-fructose 1,6-bisphosphate + phosphate + H(+) [RHEA:13613]
Step 4 of 4: fructose-bisphosphate aldolase (EC 4.1.2.13). Genes: BCL64_10229 (A0A2T0VR92), DFO68_1335 (A0A4R6GQ79)
  beta-D-fructose 1,6-bisphosphate = D-glyceraldehyde 3-phosphate + dihydroxyacetone phosphate [RHEA:14729]

Sub-pathway: D-glyceraldehyde 3-phosphate from glycerone phosphate
Step 1 of 1: triose-phosphate isomerase (EC 5.3.1.1). Genes: tpiA (BCL64_11837, A0A2T0VDE1), tpiA (DFO68_102220, A0A4R6I2K9)
  D-glyceraldehyde 3-phosphate = dihydroxyacetone phosphate [RHEA:18585]

Sub-pathway: pyruvate from D-glyceraldehyde 3-phosphate
Step 2 of 5: phosphoglycerate kinase (EC 2.7.2.3). Genes: pgk (BCL64_10228, A0A2T0VQY5), pgk (DFO68_1334, A0A4R6GNK2)
  (2R)-3-phosphoglycerate + ATP = (2R)-3-phospho-glyceroyl phosphate + ADP [RHEA:14801]
Step 3 of 5: phosphoglycerate mutase (2,3-diphosphoglycerate-dependent) (EC 5.4.2.11); phosphoglycerate mutase (2,3-diphosphoglycerate-independent) (EC 5.4.2.12). Genes: gpmI (BCL64_10996, A0A2T0VLL8), gpmI (DFO68_11026, A0A4R6HF16)
  (2R)-2-phosphoglycerate = (2R)-3-phosphoglycerate [RHEA:15901]
Step 4 of 5: phosphopyruvate hydratase (EC 4.2.1.11). Genes: eno (BCL64_105252, A0A2T0VP36), eno (DFO68_11154, A0A4R6HEB9)
  (2R)-2-phosphoglycerate = phosphoenolpyruvate + H2O [RHEA:10164]
Step 5 of 5: pyruvate kinase (EC 2.7.1.40). Genes: BCL64_107174 (A0A2T0VMR3), BCL64_1031 (A0A2T0VPW6), DFO68_13410 (A0A4R6GNQ9)
  pyruvate + ATP = phosphoenolpyruvate + ADP + H(+) [RHEA:18157]

Not placed at a step:
Other members. Genes: BCL64_11868 (A0A2T0VDH5)
